Gluconeogenesis in Arachnia propionica F0230a

Genome GCF_000277715.1 (Actinomycetota); 3 of 6 orthologous groups present.

- PpsA, Phosphoenolpyruvate synthase/pyruvate phosphate dikinase (COG0574; EC 2.7.9.1;EC 2.7.9.2): HMPREF9154_RS04155 (WP_014845954.1, 884 aa), HMPREF9154_RS14655 (WP_014847955.1, 803 aa)
- PckG, Phosphoenolpyruvate carboxykinase, GTP-dependent (COG1274; EC 4.1.1.32): HMPREF9154_RS04235 (WP_014845966.1, 623 aa)
- SuhB, Archaeal fructose-1,6-bisphosphatase (COG0483; EC 3.1.3.11): HMPREF9154_RS06675 (WP_014846432.1, 267 aa), HMPREF9154_RS08345 (WP_014846752.1, 260 aa)
Not found in this genome: PckA (COG1866), Fbp (COG0158), FbpC (COG3855)
